Organism: Oceanibacterium hippocampi. Proteins placed by automatic annotation (unreviewed entries).

Sub-pathway: S-adenosylmethioninamine from S-adenosyl-L-methionine
Step 1 of 1: adenosylmethionine decarboxylase (EC 4.1.1.50). Genes: speH (OCH7691_01128, A0A1Y5S4F7)
  S-adenosyl-L-methionine + H(+) = S-adenosyl 3-(methylsulfanyl)propylamine + CO2 [RHEA:15981]

Pathway: S-adenosylmethioninamine biosynthesis (amine and polyamine biosynthesis) in Oceanibacterium hippocampi.
